Regulation of seed size

Organism: Dioscorea rotundata
Source: Plant Reactome R-DRO-9035605

Inferred computationally, by protein orthology, from the curated rice pathway; names of forms and residue numbers follow that pathway's proteins.

Parent pathway: Seed development
Sub-pathways:
- Brassinosteroid signaling
- Auxin signalling

Steps (the source gives no order):

1. Localization of SPL14
Reaction: LOC120253880 [cytosol] -> LOC120253880 [nucleoplasm]

2. Localization of GRF6
Reaction: Homologues of GRF6 [cytosol] -> Homologues of GRF6 [nucleoplasm]
Where:
  Homologues of GRF6 = any of LOC120274783, LOC120280515

Participating genes (sub-pathways included) (57): DRNTG_06954, LOC120249373, LOC120249548, LOC120250154, LOC120250268, LOC120250563, LOC120251581, LOC120251684, LOC120252698, LOC120253880, LOC120255156, LOC120255851, LOC120256325, LOC120258831, LOC120258946, LOC120258962, LOC120259273, LOC120259552, LOC120260721, LOC120261065, LOC120261084, LOC120261147, LOC120261630, LOC120261804, LOC120262557, LOC120262844, LOC120262857, LOC120263360, LOC120263506, LOC120263862, LOC120264375, LOC120264767, LOC120266738, LOC120267031, LOC120268234, LOC120268818, LOC120270461, LOC120272002, LOC120272300, LOC120274783, LOC120275453, LOC120275535, LOC120275557, LOC120276448, LOC120276670, LOC120277067, LOC120278020, LOC120280515, LOC120280623, LOC120280652, LOC120281338, LOC120282023, LOC120282264, LOC120282486, LOC120282714, LOC120283352, LOC120283399